# Pag.B08G001536.1.v3.1
Organism: Populus alba x Populus glandulosa

Receptors in cell-cell communication lists:
Pag.A06G001192.1.v3.1: listed by PlantPhoneDB; from orthologs
Pag.B03G001824.4.v3.1: listed by PlantPhoneDB; from orthologs
Pag.B03G001824.5.v3.1: listed by PlantPhoneDB; from orthologs
Pag.B06G001080.1.v3.1: listed by PlantPhoneDB; from orthologs
Pag.B13G000899.1.v3.1: listed by PlantPhoneDB; from orthologs